MapMan bin: Solute transport > carrier-mediated transport > MOP superfamily > MATE family > metal-citrate complex transporter (FRD)
Species: Carica papaya
Database: MapMan bin assignment (PLAZA 5.0)
Identifier: 24.2.4.1.3
Parent bin: Solute transport > carrier-mediated transport > MOP superfamily > MATE family

Genes assigned to this bin (4):
- Cpa.g.sc5.231
- Cpa.g.sc20.190
- Cpa.g.sc275.2
- Cpa.g.sc84.57
